Organism: Glycine max
Source: MapMan bin assignment (PLAZA 5.0)

Genes assigned to this bin (2):
- LOC100791823 (RNA-binding protein 28)
- LOC100794821 (RNA-binding protein 28)

MapMan bin: Protein biosynthesis > ribosome biogenesis > large ribosomal subunit (LSU) > LSU processome > pre-60S ribosomal subunit nuclear assembly > assembly factor (NOP4)
Identifier: 17.1.2.2.1.2
Parent bin: Protein biosynthesis > ribosome biogenesis > large ribosomal subunit (LSU) > LSU processome > pre-60S ribosomal subunit nuclear assembly
